MapMan bin: Chromatin organisation > post-translational histone modification > histone methylation > lysine methylation > histone H3K9 methylation > histone H3K9 methyltransferase (SUVH5/6)
Species: Lotus japonicus
Database: MapMan bin assignment (MapMan store resource 543)
Identifier: 12.3.1.1.8.2
Parent bin: Chromatin organisation > post-translational histone modification > histone methylation > lysine methylation > histone H3K9 methylation

Genes assigned to this bin (1):
- lotjagi2g1v0419200
